One subsystem of EMBL GEMs Desulforhopalus singaporensis DSM 12130, a genome-scale metabolic model of Desulforhopalus singaporensis DSM 12130: 3 reactions and 7 genes.
The model file names no subsystems; reactions are grouped by the subsystem or pathway that their identifiers have in BiGG, VMH, KEGG or MetaCyc, so a group may be only a fragment of its pathway.

reaction | equation | compartment | EC | gene rule | PMID
Acetyl-CoA synthase (propionate) | ATP + CoA + Propionate (n-C3:0) -> AMP + Propanoyl-CoA + Diphosphate | cytosol | 6.2.1.17 | WP_092220544.1 or WP_092221454.1 | -
Propionyl-CoA carboxylase | ATP + Bicarbonate + Propanoyl-CoA -> ADP + H+ + (S)-Methylmalonyl-CoA + Phosphate | cytosol | 6.4.1.3 | WP_092225736.1 or (WP_092220550.1 and WP_092220569.1) | -
(S)-Methylmalonate semialdehyde:NAD+ oxidoreductase (CoA-propanoylating) | CoA + NAD+ + (S)-Methylmalonate semialdehyde -> CO2 + NADH + Propanoyl-CoA | cytosol | 1.2.1.27 | WP_092218647.1 or WP_092223615.1 | -

Subsystem: Propanoate metabolism